A KEGG organism pathway
Organism: Paracoccus alcaliphilus (Prokaryotes > Bacteria > Alphaproteobacteria > Paracoccus)
Projected from a reference pathway through KEGG orthologs, so not all of it need apply to this organism.

Genes:
- JHW40_17855: phospho-N-acetylmuramoyl-pentapeptide-transferase [K01000; EC 2.7.8.13]
- alr (JHW40_15105): alanine racemase [K01775; EC 5.1.1.1]
- JHW40_07300: D-alanine--D-alanine ligase [K01921; EC 6.3.2.4]
- murF (JHW40_17860): UDP-N-acetylmuramoyl-tripeptide--D-alanyl-D-alanine ligase [K01929; EC 6.3.2.10]
- JHW40_07280: UDP-N-acetylglucosamine--N-acetylmuramyl-(pentapeptide) pyrophosphoryl-undecaprenol N-acetylglucosamine transferase [K02563; EC 2.4.1.227]

Name of this pathway: Vancomycin resistance - Paracoccus alcaliphilus
KEGG pathway palp01502
Class: Human Diseases > Drug resistance: antimicrobial

Vancomycin (VCM) is a glycopeptide antibiotic agent that inhibits the synthesis of peptidolgycan in the production of bacterial cell walls. It is active in most Gram-positive bacteria and acts by binding to the D-Ala-D-Ala C-terminus of pentapeptide, thus blocking the addition of subunits to the peptidoglycan backbone. The resistance to VCM was first described among enterococci in the late 1980s in Europe. Subsequently, vancomycin-resistant enteococci (VRE) have been observed in many countries. The genes encoding resistance are carried on plasmids that can tranfer themselves from cell to cell and on tranponsons that can jump from plamids to the chromosome. Up to now, at least six resistance operon types are characterized, namely VanA, VanB, VanC, VanD, VanE and VanG. The VanA and VanB operons are detected on plasmids or in the chromosome, whereas the rest are found in the chromosome. In addition, Streptomyces, which is non-pathogenic, non-glycopeptide-producing actinomycete, also shows high-level resistance to VCM. In Streptomyces, novel genes (vanK and vanJ) are characterized with no counterparts found in the resistance clusters of pathogenic bacteria. The expression of vancomycin resistance pathway is induced by the VanS-VanR two component system, and D-Ala-D-Lac or D-Ala-D-Ser dipsipeptides are formed in place of D-Ala-D-Ala dipeptide. Thus, VCM cannot bind to pentadepsipeptide[D-Lac] or pentadepsipeptide[D-Ser]. The D-Ala-D-Lac variation shows high levels of resistance to VCM, especially in VanA type, wheras the D-Ala-D-Ser variation shows low levels of resistance. The modified pepidoglycan can interact with cross-linking enzymes (PBPs), thus cell wall is successfully formed.
